Pathway: Fatty acid degradation - Geomonas oryzisoli
KEGG pathway ger00071
Organism: Geomonas oryzisoli (Prokaryotes > Bacteria > Thermodesulfobacteriota > Geomonas)
Genes are placed on KEGG's reference pathway by orthology. The organism may not use every step.
Only part of this genome's gene assignments is listed here.
Class: Metabolism > Lipid metabolism

Reactions
  (S)-3-Hydroxyhexadecanoyl-CoA <=> 3-Oxopalmitoyl-CoA. (S)-3-Hydroxyhexadecanoyl-CoA + NAD+ <=> 3-Oxopalmitoyl-CoA + NADH + H+ (R04737, EC 1.1.1.35). Catalysed by 3-hydroxyacyl-CoA dehydrogenase: KP004_09620.
  3-Oxopalmitoyl-CoA <=> Tetradecanoyl-CoA + Acetyl-CoA. Tetradecanoyl-CoA + Acetyl-CoA <=> CoA + 3-Oxopalmitoyl-CoA (R03991, EC 2.3.1.16). Catalysed by acetyl-CoA acyltransferase: KP004_09625.
  (S)-3-Hydroxytetradecanoyl-CoA <=> 3-Oxotetradecanoyl-CoA. (S)-3-Hydroxytetradecanoyl-CoA + NAD+ <=> 3-Oxotetradecanoyl-CoA + NADH (R04739, EC 1.1.1.35). Catalysed by 3-hydroxyacyl-CoA dehydrogenase: KP004_09620.
  3-Oxotetradecanoyl-CoA <=> Lauroyl-CoA + Acetyl-CoA. Lauroyl-CoA + Acetyl-CoA <=> CoA + 3-Oxotetradecanoyl-CoA (R03858, EC 2.3.1.16). Catalysed by acetyl-CoA acyltransferase: KP004_09625.
  (S)-3-Hydroxydodecanoyl-CoA <=> 3-Oxododecanoyl-CoA. (S)-3-Hydroxydodecanoyl-CoA + NAD+ <=> 3-Oxododecanoyl-CoA + NADH + H+ (R04741, EC 1.1.1.35). Catalysed by 3-hydroxyacyl-CoA dehydrogenase: KP004_09620.
  3-Oxododecanoyl-CoA <=> Decanoyl-CoA + Acetyl-CoA. Decanoyl-CoA + Acetyl-CoA <=> CoA + 3-Oxododecanoyl-CoA (R04742, EC 2.3.1.16). Catalysed by acetyl-CoA acyltransferase: KP004_09625.
  (S)-Hydroxydecanoyl-CoA <=> 3-Oxodecanoyl-CoA. (S)-Hydroxydecanoyl-CoA + NAD+ <=> 3-Oxodecanoyl-CoA + NADH + H+ (R04743, EC 1.1.1.35). Catalysed by 3-hydroxyacyl-CoA dehydrogenase: KP004_09620.
  3-Oxodecanoyl-CoA <=> Octanoyl-CoA + Acetyl-CoA. Octanoyl-CoA + Acetyl-CoA <=> CoA + 3-Oxodecanoyl-CoA (R03778, EC 2.3.1.16). Catalysed by acetyl-CoA acyltransferase: KP004_09625.
  (S)-3-Hydroxyoctanoyl-CoA <=> 3-Oxooctanoyl-CoA. (S)-3-Hydroxyoctanoyl-CoA + NAD+ <=> 3-Oxooctanoyl-CoA + NADH + H+ (R04745, EC 1.1.1.35). Catalysed by 3-hydroxyacyl-CoA dehydrogenase: KP004_09620.
  3-Oxooctanoyl-CoA <=> Hexanoyl-CoA + Acetyl-CoA. Hexanoyl-CoA + Acetyl-CoA <=> CoA + 3-Oxooctanoyl-CoA (R04747, EC 2.3.1.16). Catalysed by acetyl-CoA acyltransferase: KP004_09625.
  Hexanoyl-CoA => trans-Hex-2-enoyl-CoA. Hexanoyl-CoA + FAD <=> trans-Hex-2-enoyl-CoA + FADH2 (R04751, EC 1.3.8.1). Catalysed by butyryl-CoA dehydrogenase: KP004_12940.
  (S)-Hydroxyhexanoyl-CoA <=> 3-Oxohexanoyl-CoA. (S)-Hydroxyhexanoyl-CoA + NAD+ <=> 3-Oxohexanoyl-CoA + NADH + H+ (R04748, EC 1.1.1.35). Catalysed by 3-hydroxyacyl-CoA dehydrogenase: KP004_09620.
  3-Oxohexanoyl-CoA <=> Butanoyl-CoA + Acetyl-CoA. Acetyl-CoA + Butanoyl-CoA <=> CoA + 3-Oxohexanoyl-CoA (R01177, EC 2.3.1.16, 2.3.1.9). Catalysed by acetyl-CoA C-acetyltransferase: KP004_12955; acetyl-CoA acyltransferase: KP004_09625.
  Butanoyl-CoA => Crotonoyl-CoA. Butanoyl-CoA + FAD <=> FADH2 + Crotonoyl-CoA (R01175, EC 1.3.8.1). Catalysed by butyryl-CoA dehydrogenase: KP004_12940.
  (S)-3-Hydroxybutanoyl-CoA <=> Acetoacetyl-CoA. (S)-3-Hydroxybutanoyl-CoA + NAD+ <=> Acetoacetyl-CoA + NADH + H+ (R01975, EC 1.1.1.35). Catalysed by 3-hydroxyacyl-CoA dehydrogenase: KP004_09620.
  Acetoacetyl-CoA <=> Acetyl-CoA. 2 Acetyl-CoA <=> CoA + Acetoacetyl-CoA (R00238, EC 2.3.1.16, 2.3.1.9). Catalysed by acetyl-CoA C-acetyltransferase: KP004_12955; acetyl-CoA acyltransferase: KP004_09625.
  Hexadecanoic acid <=> Palmitoyl-CoA. ATP + Hexadecanoic acid + CoA <=> AMP + Palmitoyl-CoA + Diphosphate (R01280, EC 6.2.1.3). Catalysed by long-chain-fatty-acid---CoA ligase: KP004_09615, KP004_10015.
  Acyl-carrier protein + Long-chain fatty acid <=> Long-chain acyl-[acyl-carrier protein]. ATP + Long-chain fatty acid + Acyl-carrier protein <=> AMP + Diphosphate + Long-chain acyl-[acyl-carrier protein] (R01406, EC 6.2.1.20). Catalysed by acyl-[acyl-carrier-protein]-phospholipid O-acyltransferase / long-chain-fatty-acid--[acyl-carrier-protein] ligase: KP004_17505.
  Primary alcohol <=> Aldehyde. Primary alcohol + NAD+ <=> Aldehyde + NADH + H+ (R00623, EC 1.1.1.1). Catalysed by alcohol dehydrogenase: KP004_13290.

Modules complete in this genome
  beta-Oxidation, acyl-CoA synthesis (M00086)
